# Multi-process regulation > Rop-GTPase regulatory system > ROP GTPase effector activities > GTPase effector (RIC)

Organism: Amborella trichopoda
Source: MapMan bin assignment (PLAZA 5.0)

Genes assigned to this bin (2):
- ATR0308G001
- ATR0736G157

Identifier: 27.4.5.2
Parent bin: Multi-process regulation > Rop-GTPase regulatory system > ROP GTPase effector activities
